# Chloroalkane and chloroalkene degradation - Lactobacillus intestinalis
KEGG pathway liq00625
Organism: Lactobacillus intestinalis (Prokaryotes > Bacteria > Bacilli > Lactobacillus)
The steps and any description are KEGG's general ones. This genome's genes are matched to them by orthology.
Class: Metabolism > Xenobiotics biodegradation and metabolism

## Reactions
trans-3-Chloro-2-propene-1-ol => trans-3-Chloroallyl aldehyde. trans-3-Chloro-2-propene-1-ol + NAD+ <=> trans-3-Chloroallyl aldehyde + NADH + H+ (R05233, EC 1.1.1.1). Catalysed by acetaldehyde dehydrogenase / alcohol dehydrogenase: adhE (KBW87_06365).
cis-3-Chloro-2-propene-1-ol => cis-3-Chloroallyl aldehyde. cis-3-Chloro-2-propene-1-ol + NAD+ <=> cis-3-Chloroallyl aldehyde + NADH + H+ (R05234, EC 1.1.1.1). Catalysed by acetaldehyde dehydrogenase / alcohol dehydrogenase: adhE.
